Pantothenate/CoA biosynthesis in Mycobacterium avium sub paratuberculosis K-10

Genome GCF_000007865.1 (Actinomycetota); 9 of 13 orthologous groups present.

- PanB, Ketopantoate hydroxymethyltransferase (COG0413; EC 2.1.2.11): MAP_RS10010 (WP_003872340.1, 285 aa)
- PanE, Ketopantoate reductase (COG1893; EC 1.1.1.169): MAP_RS05415 (WP_187138729.1, 295 aa), MAP_RS20595 (WP_003873672.1, 305 aa)
- PanD, Aspartate 1-decarboxylase (COG0853; EC 4.1.1.11): MAP_RS02345 (WP_003875613.1, 143 aa)
- GadA, Aspartate 1-decarboxylase (COG0076; EC 4.1.1.11): MAP_RS21835 (WP_003873418.1, 463 aa)
- PanC, Pantothenate synthetase (pantoate--beta-alanine ligase, AMP-forming) (COG0414; EC 6.3.2.1): MAP_RS02340 (WP_003875612.1, 308 aa)
- CoaA, Pantothenate kinase (COG1072; EC 2.7.1.33): MAP_RS13755 (WP_003875370.1, 312 aa)
- CoaBC, Phosphopantothenoylcysteine synthetase (COG0452; EC 4.1.1.36;EC 6.3.2.5): MAP_RS05730 (WP_003872554.1, 420 aa)
- CoaD, Phosphopantetheine adenylyltransferase (COG0669; EC 2.7.7.3): MAP_RS15365 (WP_003875043.1, 160 aa)
- CoaE, Dephospho-CoA kinase (COG0237; EC 2.7.1.24): MAP_RS06735 (WP_003876238.1, 407 aa)
Not found in this genome: aPPS (COG1701), PanK (COG5146), PoK (COG1829), CAB4 (COG1019)
